Iron-sulfur cluster biosynthesis in Colletotrichum asianum

Class: Cofactor biosynthesis. Proteins placed by automatic annotation (unreviewed entries).

Other members. Genes: GQ607_015276 (A0A8H3VZ01)
